# Pbr022222.1 targets

Organism: Pyrus bretschneideri
Source: PlantRegMap
Method: promoter motif matches that lie in conserved elements or pass the FunTFBS conservation filter

Targets with a functional binding site (FunTFBS) (21):
Pbr035136.1 Pbr020642.1 Pbr007779.1 Pbr032169.1 Pbr022347.2 Pbr015746.1 Pbr035704.1 Pbr026952.1 Pbr002682.1 Pbr017351.1 Pbr032876.1 Pbr040056.1 Pbr010695.1 Pbr009892.1 Pbr036797.1 Pbr008509.1 Pbr000931.1 Pbr000280.1 Pbr006609.1 Pbr007035.1 Pbr000369.1

Targets with a motif in a conserved element (49):
Pbr000703.1, Pbr002361.1, Pbr004081.1, Pbr007297.1, Pbr007728.1, Pbr008000.1, Pbr008290.1, Pbr009003.1, Pbr009708.1, Pbr011428.1, Pbr011605.1, Pbr013015.1, Pbr013518.1, Pbr013554.1, Pbr013807.1, Pbr014107.1, Pbr014257.1, Pbr014473.1, Pbr014645.1, Pbr015921.1, Pbr016134.1, Pbr016252.1, Pbr018941.1, Pbr020896.1, Pbr021136.1,
Pbr021270.1, Pbr021865.1, Pbr022663.1, Pbr023228.1, Pbr023447.1, Pbr026061.1, Pbr028137.1, Pbr028398.1, Pbr030021.1, Pbr030273.1, Pbr030487.1, Pbr031691.1, Pbr032730.1, Pbr034574.1, Pbr035217.1, Pbr035879.1, Pbr038192.1, Pbr038802.1, Pbr039077.1, Pbr039137.1, Pbr039792.1, Pbr041315.1, Pbr041564.1, Pbr042127.1
